TGF-beta receptor signaling
Equus caballus pathway, WikiPathways WP560
This pathway was inferred from Homo sapiens pathway WP560.gpml (WP560_r142367) with a 98.0% conversion rate.
Classified as: transforming growth factor-beta superfamily mediated signaling pathway; transforming growth factor-beta Smad dependent signaling pathway; signaling pathway

The Transforming growth factor beta (TGFβ) signaling pathway is involved in many cellular processes in both the adult organism and the developing embryo including cell growth, cell differentiation, apoptosis, cellular homeostasis and other cellular functions. In spite of the wide range of cellular processes that the TGFβ signaling pathway regulates, the process is relatively simple. TGFβ superfamily ligands bind to a type II receptor, which recruits and phosphorylates a type I receptor. The type I receptor then phosphorylates receptor-regulated SMADs (R-SMADs) which can now bind the coSMAD SMAD4. R-SMAD/coSMAD complexes accumulate in the nucleus where they act as transcription factors and participate in the regulation of target gene expression. (source: WikiPedia).


Proteins on this pathway have targeted assays available via the CPTAC Assay Portal.

Steps of the pathway:
- ITGB6 -| LTBP1
- LTBP1 -| TGFB1
- (TGFB1, INHBA) -> TGFBR2
- (TGFB1, INHBA) -> TGFBR1
- TGFBR1 binds TGFBR2 (inhibited by (FKBP1A, BAMBI))
- THBS1 -| LTBP1
- FST -| INHBA
- NOG -| BMP4
- (TGFBR1, TGFBR2) binds (SMAD9, SMAD1, SMAD3, SMAD2, SMAD5) (promoted by ZFYVE9)
- (TGFBR1, TGFBR2) modifies (SMAD9, SMAD1, SMAD3, SMAD2, SMAD5) (inhibited by (LEFTY1 (LEFTY2), LEFTY2); PMID 20621048)
- eca-mir-302a (MIR302A) -> (LEFTY1 (LEFTY2), LEFTY2) (PMID 20621048)
- ENG binds TGFBR1
- ENG binds TGFBR3
- WNT1 -> CTNNB1
- CTNNB1 -> LEF1
- LIF -> JAK1
- JAK1 -> STAT3
- TNF -> MAPK9
- MAPK9 -> JUN
- JUN -> FOS
- TFE3 -> SERPINE1
- IFNG -> STAT1
- STAT1 -> SMAD7
- TGFB1 -> SMAD2
- SMAD2 -> SMAD6
- SMAD2 -> SMAD7
- BMP4 -> SMAD1
- SMAD1 -> SMAD6
- SMAD1 -> SMAD7
- TNF -> NFKB1
- NFKB1 -> SMAD7
- EGF -> HRAS
- HRAS -> MAPK3
- HRAS -> (TGIF1, SKI, SKIL)
- (TGIF1, SKI, SKIL) -| (EP300, CREBBP)

Also drawn, without a connecting line: SPP1; ZEB2; RUNX2; RUNX3; FOXH1; ZNF423

Gene products (54): TGFBR3, ZEB2, TGFB1, SMAD9, JAK1, MAPK9, SMAD1, RUNX2, TGIF1, SKI, SMAD4, BMP4, TNF, FST, FKBP1A, SPP1, WNT1, TGFBR2, THBS1, LIF, NOG, LEF1, ENG, SMAD6, SKIL, ZNF423, MAPK3, RUNX3, TGFBR1, NFKB1, SMAD3, BAMBI, EP300, SERPINE1, INHBA, LTBP1, SMAD2, STAT3, MIR302A, ZFYVE9, IFNG, JUN, SMAD7, FOXH1, HRAS, CTNNB1, FOS, TFE3, EGF, STAT1, CREBBP, SMAD5, ITGB6, LEFTY2

Diagram labels: Ligands; Accessory receptor; Repressors; Rsmads; Co-smads; Cofactors; Co-Smads; Cofactor; R-Smads
Notes on components:
- THBS1: there are 5 types of tsp
References:
- Ivey KN et al. (2010) MicroRNAs as regulators of differentiation and cell fate decisions. Cell Stem Cell. PMID 20621048
- Massague J (2000) How cells read TGF-beta signals. Nat Rev Mol Cell Biol. PMID 11252892
- Massague J et al. (2000) TGFbeta signaling in growth control, cancer, and heritable disorders. Cell. PMID 11057902